One subsystem of EMBL GEMs Anaeroarcus burkinensis DSM 6283, a genome-scale metabolic model of Anaeroarcus burkinensis DSM 6283: 4 reactions and 7 genes.
The model file names no subsystems; reactions are grouped by the subsystem or pathway that their identifiers have in BiGG, VMH, KEGG or MetaCyc, so a group may be only a fragment of its pathway.

reaction | equation | compartment | EC | gene rule | PMID
Alcohol dehydrogenase  glycerol  NADP | D-Glyceraldehyde + H+ + NADPH => Glycerol + NADP+ | cytosol | 1.1.1.72 | WP_027936794.1 or WP_027936891.1 | -
Glycerol dehydratase | Glycerol => H2O + 3-Hydroxypropanal | cytosol | 4.2.1.30 | WP_018702289.1 and WP_018702290.1 and WP_018702291.1 | -
Dihydroxyacetone kinase | ATP + Dihydroxyacetone => ADP + Dihydroxyacetone phosphate + H+ | cytosol | 2.7.1.29 | WP_018701941.1 | -
D-Glyceraldehyde dehydrogenase | D-Glyceraldehyde + H2O + NAD+ => (R)-Glycerate + 2 H+ + NADH | cytosol | 1.2.1.3 | WP_027937287.1 | -

Subsystem: Glycerolipid metabolism